Lipopolysaccharide biosynthesis in unclassified Lachnoclostridium (metagenomic species pangenome msp_0591)
Subsystem of Gut microbiome atlas model msp_0591, a genome-scale metabolic model of unclassified Lachnoclostridium (metagenomic species pangenome msp_0591). It holds 4 reactions.
The model file names no subsystems; reactions are grouped by the subsystem or pathway that their identifiers have in BiGG, VMH, KEGG or MetaCyc, so a group may be only a fragment of its pathway.

1. CTP:3-deoxy-D-manno-octulosonate cytidylyltransferase (rxn02405), EC 2.7.7.38
   CTP + KDO => PPi + CMP-KDO  (cytosol)

2. sedoheptulose 7-phosphate isomerase (rxn03917), EC 5.-.-.-
   Sedoheptulose7-phosphate <=> D-Glycero-D-manno-heptose7-phosphate  (cytosol)

3. D-glycero-D-manno-heptose 1,7-bisphosphate phosphatase (rxn03919), EC 3.1.-.-
   H2O + D-Glycero-D-manno-heptose1-7-bisphosphate => Phosphate + H+ + D-Glycero-D-manno-heptose1-phosphate  (cytosol)

4. (R)-3-Hydroxytetradecanoly-[acyl-carrier-protein]:UDP-N-acetyl- (rxn06729), EC 2.3.1.129
   UDP-N-acetylglucosamine + HMA => UDP-3-O-(beta-hydroxymyristoyl)-N-acetylglucosamine + ACP  (cytosol)